# Fatty acid degradation - Flavisolibacter ginsenosidimutans
KEGG pathway fgg00071
Organism: Flavisolibacter ginsenosidimutans (Prokaryotes > Bacteria > Bacteroidota > Flavisolibacter)
Derived from the reference map by orthology, which does not show that the pathway is active here.
Class: Metabolism > Lipid metabolism

[Reactions]
- (S)-3-Hydroxyhexadecanoyl-CoA <=> 3-Oxopalmitoyl-CoA. (S)-3-Hydroxyhexadecanoyl-CoA + NAD+ <=> 3-Oxopalmitoyl-CoA + NADH + H+ (R04737, EC 1.1.1.35). Catalysed by 3-hydroxyacyl-CoA dehydrogenase: FSB75_08975.
- 3-Oxopalmitoyl-CoA <=> Tetradecanoyl-CoA + Acetyl-CoA. Tetradecanoyl-CoA + Acetyl-CoA <=> CoA + 3-Oxopalmitoyl-CoA (R03991, EC 2.3.1.16). Catalysed by acetyl-CoA acyltransferase: FSB75_20110.
- (S)-3-Hydroxytetradecanoyl-CoA <=> 3-Oxotetradecanoyl-CoA. (S)-3-Hydroxytetradecanoyl-CoA + NAD+ <=> 3-Oxotetradecanoyl-CoA + NADH (R04739, EC 1.1.1.35). Catalysed by 3-hydroxyacyl-CoA dehydrogenase: FSB75_08975.
- 3-Oxotetradecanoyl-CoA <=> Lauroyl-CoA + Acetyl-CoA. Lauroyl-CoA + Acetyl-CoA <=> CoA + 3-Oxotetradecanoyl-CoA (R03858, EC 2.3.1.16). Catalysed by acetyl-CoA acyltransferase: FSB75_20110.
- (S)-3-Hydroxydodecanoyl-CoA <=> 3-Oxododecanoyl-CoA. (S)-3-Hydroxydodecanoyl-CoA + NAD+ <=> 3-Oxododecanoyl-CoA + NADH + H+ (R04741, EC 1.1.1.35). Catalysed by 3-hydroxyacyl-CoA dehydrogenase: FSB75_08975.
- 3-Oxododecanoyl-CoA <=> Decanoyl-CoA + Acetyl-CoA. Decanoyl-CoA + Acetyl-CoA <=> CoA + 3-Oxododecanoyl-CoA (R04742, EC 2.3.1.16). Catalysed by acetyl-CoA acyltransferase: FSB75_20110.
- (S)-Hydroxydecanoyl-CoA <=> 3-Oxodecanoyl-CoA. (S)-Hydroxydecanoyl-CoA + NAD+ <=> 3-Oxodecanoyl-CoA + NADH + H+ (R04743, EC 1.1.1.35). Catalysed by 3-hydroxyacyl-CoA dehydrogenase: FSB75_08975.
- 3-Oxodecanoyl-CoA <=> Octanoyl-CoA + Acetyl-CoA. Octanoyl-CoA + Acetyl-CoA <=> CoA + 3-Oxodecanoyl-CoA (R03778, EC 2.3.1.16). Catalysed by acetyl-CoA acyltransferase: FSB75_20110.
- (S)-3-Hydroxyoctanoyl-CoA <=> 3-Oxooctanoyl-CoA. (S)-3-Hydroxyoctanoyl-CoA + NAD+ <=> 3-Oxooctanoyl-CoA + NADH + H+ (R04745, EC 1.1.1.35). Catalysed by 3-hydroxyacyl-CoA dehydrogenase: FSB75_08975.
- 3-Oxooctanoyl-CoA <=> Hexanoyl-CoA + Acetyl-CoA. Hexanoyl-CoA + Acetyl-CoA <=> CoA + 3-Oxooctanoyl-CoA (R04747, EC 2.3.1.16). Catalysed by acetyl-CoA acyltransferase: FSB75_20110.
- (S)-Hydroxyhexanoyl-CoA <=> 3-Oxohexanoyl-CoA. (S)-Hydroxyhexanoyl-CoA + NAD+ <=> 3-Oxohexanoyl-CoA + NADH + H+ (R04748, EC 1.1.1.35). Catalysed by 3-hydroxyacyl-CoA dehydrogenase: FSB75_08975.
- 3-Oxohexanoyl-CoA <=> Butanoyl-CoA + Acetyl-CoA. Acetyl-CoA + Butanoyl-CoA <=> CoA + 3-Oxohexanoyl-CoA (R01177, EC 2.3.1.16, 2.3.1.9). Catalysed by acetyl-CoA C-acetyltransferase: FSB75_04165; acetyl-CoA acyltransferase: FSB75_20110.
- (S)-3-Hydroxybutanoyl-CoA <=> Acetoacetyl-CoA. (S)-3-Hydroxybutanoyl-CoA + NAD+ <=> Acetoacetyl-CoA + NADH + H+ (R01975, EC 1.1.1.35). Catalysed by 3-hydroxyacyl-CoA dehydrogenase: FSB75_08975.
- Acetoacetyl-CoA <=> Acetyl-CoA. 2 Acetyl-CoA <=> CoA + Acetoacetyl-CoA (R00238, EC 2.3.1.16, 2.3.1.9). Catalysed by acetyl-CoA C-acetyltransferase: FSB75_04165; acetyl-CoA acyltransferase: FSB75_20110.
- Hexadecanoic acid <=> Palmitoyl-CoA. ATP + Hexadecanoic acid + CoA <=> AMP + Palmitoyl-CoA + Diphosphate (R01280, EC 6.2.1.3). Catalysed by long-chain-fatty-acid---CoA ligase: FSB75_17415.
- Glutaryl-CoA => Crotonoyl-CoA. Glutaryl-CoA + FAD <=> FADH2 + Crotonoyl-CoA + CO2 (R02487, EC 1.3.8.6). Catalysed by glutaryl-CoA dehydrogenase: FSB75_04235.
- Primary alcohol <=> Aldehyde. Primary alcohol + NAD+ <=> Aldehyde + NADH + H+ (R00623, EC 1.1.1.1). Catalysed by S-(hydroxymethyl)glutathione dehydrogenase / alcohol dehydrogenase: FSB75_11245.
- Aldehyde <=> Fatty acid. Aldehyde + NAD+ + H2O <=> Fatty acid + NADH + H+ (R00631, EC 1.2.1.3). Catalysed by aldehyde dehydrogenase (NAD+): FSB75_15310.

[Modules complete in this genome]
- beta-Oxidation, acyl-CoA synthesis (M00086)
